# Kaposiform Hemangioendothelioma

Organism: Mus musculus
Source: Rat Genome Database disease ontology annotations
Evidence codes: ISO sequence orthology

Genes annotated directly (1):
- Fgf2 (fibroblast growth factor 2): ISO PMID:14517397

Identifier: DOID:9001384
Synonyms: Congenital cutaneous multifocal kaposiform hemangioendothelioma; Kaposiform hemangio-endothelioma
Parent terms: is a Kaposi's sarcoma; is a Hemangioendothelioma; is a Kasabach-Merritt Syndrome
